# Ubiquinone and other terpenoid-quinone biosynthesis - Mycolicibacterium senegalense
KEGG pathway msen00130
Organism: Mycolicibacterium senegalense (Prokaryotes > Bacteria > Actinomycetota > Mycolicibacterium)
Derived from the reference map by orthology, which does not show that the pathway is active here.
Class: Metabolism > Metabolism of cofactors and vitamins

[Menaquinone biosynthesis, chorismate (+ polyprenyl-PP) => menaquinol (module M00116, partly present)]
(1) Chorismate <=> Isochorismate (R01717, EC 5.4.4.2). Catalysed by isochorismate synthase: K3U95_20150.
(2) Isochorismate => 2-Succinyl-5-enolpyruvyl-6-hydroxy-3-cyclohexene-1-carboxylate. Isochorismate + 2-Oxoglutarate <=> 2-Succinyl-5-enolpyruvyl-6-hydroxy-3-cyclohexene-1-carboxylate + CO2 (R08165, EC 2.2.1.9). Catalysed by 2-succinyl-5-enolpyruvyl-6-hydroxy-3-cyclohexene-1-carboxylate synthase: menD (K3U95_05130).
(3) 2-Succinyl-5-enolpyruvyl-6-hydroxy-3-cyclohexene-1-carboxylate => (1R,6R)-6-Hydroxy-2-succinylcyclohexa-2,4-diene-1-carboxylate. Reaction R08166. No gene is listed for this step.
(4) (1R,6R)-6-Hydroxy-2-succinylcyclohexa-2,4-diene-1-carboxylate => 2-Succinylbenzoate. 2-Succinylbenzoate + H2O <=> (1R,6R)-6-Hydroxy-2-succinylcyclohexa-2,4-diene-1-carboxylate (R04031, EC 4.2.1.113). Catalysed by o-succinylbenzoate synthase: K3U95_13365, K3U95_05110.
(5) 2-Succinylbenzoate => 2-Succinylbenzoyl-CoA. ATP + 2-Succinylbenzoate + CoA <=> AMP + Diphosphate + 2-Succinylbenzoyl-CoA (R04030, EC 6.2.1.26). Catalysed by o-succinylbenzoate---CoA ligase: menE (K3U95_05020).
(6) 2-Succinylbenzoyl-CoA <=> 1,4-Dihydroxy-2-naphthoyl-CoA. 2-Succinylbenzoyl-CoA <=> 1,4-Dihydroxy-2-naphthoyl-CoA + H2O (R07263, EC 4.1.3.36). Catalysed by naphthoate synthase: K3U95_05060.
(7) 1,4-Dihydroxy-2-naphthoyl-CoA => 1,4-Dihydroxy-2-naphthoate. 1,4-Dihydroxy-2-naphthoyl-CoA + H2O <=> 1,4-Dihydroxy-2-naphthoate + CoA (R07262, EC 3.1.2.28). Catalysed by 1,4-dihydroxy-2-naphthoyl-CoA hydrolase: K3U95_13965.
(8) 1,4-Dihydroxy-2-naphthoate + all-trans-Polyprenyl diphosphate => Demethylmenaquinol. all-trans-Polyprenyl diphosphate + 1,4-Dihydroxy-2-naphthoate <=> Demethylmenaquinol + Diphosphate + CO2 (R10757, EC 2.5.1.74). Catalysed by 1,4-dihydroxy-2-naphthoate polyprenyltransferase: K3U95_04965.
(9) Demethylmenaquinol => Menaquinol. Demethylmenaquinol + S-Adenosyl-L-methionine <=> Menaquinol + S-Adenosyl-L-homocysteine (R09736, EC 2.1.1.163). Catalysed by demethylmenaquinone methyltransferase / 2-methoxy-6-polyprenyl-1,4-benzoquinol methylase: K3U95_05165.

[Further reactions]
- 2-Methoxy-6-all-trans-polyprenyl-1,4-benzoquinol => 5-Methoxy-2-methyl-3-(all-trans-polyprenyl)benzene-1,4-diol. S-Adenosyl-L-methionine + 2-Methoxy-6-all-trans-polyprenyl-1,4-benzoquinol <=> S-Adenosyl-L-homocysteine + 5-Methoxy-2-methyl-3-(all-trans-polyprenyl)benzene-1,4-diol (R09737, EC 2.1.1.201). Catalysed by demethylmenaquinone methyltransferase / 2-methoxy-6-polyprenyl-1,4-benzoquinol methylase: K3U95_05165.
- Phylloquinone => Phylloquinol. Phylloquinone + NADH + H+ <=> Phylloquinol + NAD+ (R03816, EC 1.6.5.2). Catalysed by NAD(P)H dehydrogenase (quinone): K3U95_15175, wrbA (K3U95_18355).
- Menaquinone => Menaquinol. Menaquinone + H+ + NADH <=> Menaquinol + NAD+ (R02964, EC 1.6.5.2). Catalysed by NAD(P)H dehydrogenase (quinone): K3U95_15175, wrbA.
- 2-Polyprenyl-6-methoxy-1,4-benzoquinone + S-Adenosyl-L-methionine <=> 2-Polyprenyl-3-methyl-6-methoxy-1,4-benzoquinone + S-Adenosyl-L-homocysteine (R08774). Catalysed by demethylmenaquinone methyltransferase / 2-methoxy-6-polyprenyl-1,4-benzoquinol methylase: K3U95_05165.
